Organism: Solanum tuberosum
Source: MapMan bin assignment (Mercator4 v7, UniTato)

Genes assigned to this bin (8):
Soltu.DM.01G051400, Soltu.DM.04G037120, Soltu.DM.07G010610, Soltu.DM.07G010620, Soltu.DM.10G017870, Soltu.DM.11G006250, Soltu.DM.11G006260, Soltu.DM.12G005050

MapMan bin: Solute transport > carrier-mediated transport > MFS-type transporter superfamily > metal chelator transporter *(TCR1)
Identifier: 24.2.2.20
Parent bin: Solute transport > carrier-mediated transport > MFS-type transporter superfamily
